2-oxoisovalerate decarboxylation to isobutanoyl-CoA

Organism: Oryza glaberrima
Source: OglaberrimaCyc enzyme list, placed on PMN pathways by enzyme name (computationally predicted pathway/genome database)

Identifier: PWY-5046
Synonyms: branched-chain α-keto acid dehydrogenase system; branched-chain α-keto acid dehydrogenase complex; branched-chain 2-oxo acid dehydrogenase complex; branched-chain 2-oxo acid dehydrogenase system
Pathway class: Respiration
Evidence in the reference record: computational

Summary (from the reference record of this pathway):
General information: Branched-chain α-keto acid dehydrogenase, also known as BCKDH, is a mitochondrial multienzyme complex that catalyzes the oxidative decarboxylation of branched-chain α-keto acids, which are the result of the deamination of branched-chain amino acids, such as L-leucine, L-isoleucine and L-valine (see superpathway of leucine, valine, and isoleucine biosynthesis). BCKDH is composed of three catalytic units: (i) a branched-chain α-keto acid decarboxylase, also refered to as E1 subunit (EC 1.2.4.4). This subunit is itself composed of two types of subunits: E1α and E1β; (ii) a dihydrolipoyl transacylase, E2 (EC 2.3.1.168), which was shown to form a 24-mer core with octagonal symmetry [PMID 10933498]; and (iii) a dihydrolipoyl dehydrogenase E3 (EC 1.8.1.4).

Steps:
1. 3-methyl-2-oxobutanoate + a [BCAA dehydrogenase E2 protein] N6-lipoyl-L-lysine + H+ => an [apo BCAA dehydrogenase E2 protein] N6-S-[2-methylpropanoyl]dihydrolipoyl-L-lysine + CO2 (EC 1.2.4.4; 1.2.4.4-RXN)
   enzyme: 3-methyl-2-oxobutanoate dehydrogenase, encoded by ORGLA01G0115300, ORGLA12G0047500, ORGLA07G0184600, ORGLA07G0038200, ORGLA05G0039000
   follows step 3
2. an [apo BCAA dehydrogenase E2 protein] N6-S-[2-methylpropanoyl]dihydrolipoyl-L-lysine + coenzyme A => isobutanoyl-CoA + an [apo BCAA dehydrogenase E2 protein] N6-dihydrolipoyl-L-lysine (EC 2.3.1.168; 2.3.1.168-RXN)
   enzyme: dihydrolipoyllysine-residue (2-methylpropanoyl)transferase, encoded by ORGLA01G0109000
3. an [apo BCAA dehydrogenase E2 protein] N6-dihydrolipoyl-L-lysine + NAD+ <=> a [BCAA dehydrogenase E2 protein] N6-lipoyl-L-lysine + NADH + H+ (EC 1.8.1.4; RXN-7719)
   enzyme: dihydrolipoamide dehydrogenase, encoded by ORGLA01G0115300, ORGLA03G0262600, ORGLA05G0037200, ORGLA05G0039000

Genes (8): ORGLA01G0115300, ORGLA12G0047500, ORGLA07G0184600, ORGLA07G0038200, ORGLA05G0039000, ORGLA01G0109000, ORGLA03G0262600, ORGLA05G0037200
